# Chromatin organisation > organelle machinery > SWI-B chromatin-remodeling complexes

Organism: Panicum hallii
Source: MapMan bin assignment (PLAZA 5.0)

Chromatin organisation > organelle machinery > SWI-B chromatin-remodeling complexes > component SWIB (3):
- Pahal.1G024200
- Pahal.3G442900
- Pahal.9G078500

Identifier: 12.6.1
Parent bin: Chromatin organisation > organelle machinery
Child terms with annotated genes: Chromatin organisation > organelle machinery > SWI-B chromatin-remodeling complexes > component SWIB (3)
